Pathway: Sulfur metabolism - Nocardiopsis exhalans
KEGG pathway nex00920
Organism: Nocardiopsis exhalans (Prokaryotes > Bacteria > Actinomycetota > Nocardiopsis)
Projected from a reference pathway through KEGG orthologs, so not all of it need apply to this organism.
Class: Metabolism > Energy metabolism

Assimilatory sulfate reduction, sulfate => H2S (module M00176, partly present):
1. Sulfate <=> Adenylyl sulfate. ATP + Sulfate <=> Diphosphate + Adenylyl sulfate (R00529, EC 2.7.7.4). Catalysed by sulfate adenylyltransferase subunit 1: cysN (NE857_29360); sulfate adenylyltransferase subunit 2: cysD (NE857_29365); sulfate adenylyltransferase: cysC (NE857_06220).
2. Adenylyl sulfate => 3'-Phosphoadenylyl sulfate. Reaction R00509. No gene is listed for this step.
3. 3'-Phosphoadenylyl sulfate => Sulfite. Thioredoxin + 3'-Phosphoadenylyl sulfate <=> Thioredoxin disulfide + Sulfite + Adenosine 3',5'-bisphosphate (R02021, EC 1.8.4.8). Catalysed by phosphoadenosine phosphosulfate reductase: NE857_20285.
4. Sulfite <=> Hydrogen sulfide. Hydrogen sulfide + 6 Oxidized ferredoxin + 3 H2O <=> Sulfite + 6 Reduced ferredoxin + 6 H+ (R00859, EC 1.8.7.1). Catalysed by sulfite reductase (ferredoxin): NE857_20275.

Further reactions:
O-Acetyl-L-serine + Hydrogen sulfide => L-Cysteine. O-Acetyl-L-serine + Hydrogen sulfide <=> L-Cysteine + Acetate (R00897, EC 2.5.1.47). Catalysed by cysteine synthase: NE857_24965.
3'-Phosphoadenylyl sulfate => Adenylyl sulfate. 3'-Phosphoadenylyl sulfate + H2O <=> Adenylyl sulfate + Orthophosphate (R00508, EC 3.1.3.7). Catalysed by 3'(2'), 5'-bisphosphate nucleotidase: NE857_24885, NE857_29370.
O-Succinyl-L-homoserine + Hydrogen sulfide => Succinate + L-Homocysteine. O-Succinyl-L-homoserine + Hydrogen sulfide <=> L-Homocysteine + Succinate (R01288, EC 2.5.1.48). Catalysed by cystathionine gamma-synthase: NE857_06360.
Thiosulfate => Sulfite. Thiosulfate + Cyanide ion <=> Sulfite + Thiocyanate (R01931, EC 2.8.1.1). Catalysed by thiosulfate/3-mercaptopyruvate sulfurtransferase: NE857_05865, NE857_31825.
Taurine => Sulfite. Taurine + 2-Oxoglutarate + Oxygen <=> Sulfite + Aminoacetaldehyde + Succinate + CO2 (R05320, EC 1.14.11.17). Catalysed by taurine dioxygenase: NE857_26575.
Alkanesulfonate => Sulfite. Alkanesulfonate + Reduced FMN + Oxygen <=> Aldehyde + FMN + Sulfite + H2O (R07210, EC 1.14.14.5). Catalysed by FMN reductase: NE857_15050, NE857_27825.
Methanesulfonic acid => Sulfite. Methanesulfonic acid + Reduced FMN + Oxygen <=> FMN + Sulfite + H2O + Formaldehyde (R10206, EC 1.14.14.34, 1.14.14.5). Catalysed by FMN reductase: NE857_15050, NE857_27825.

Other genes on the map:
NE857_12770: ABC transporter substrate-binding protein [K15553]
NE857_12775: ABC transporter substrate-binding protein [K15553]
NE857_12785: ABC transporter permease subunit [K15554]
NE857_03000: ABC transporter ATP-binding protein [K15555; EC 7.6.2.14]
NE857_12780: ABC transporter ATP-binding protein [K15555; EC 7.6.2.14]
